Lysine biosynthesis I

Organism: Sorghum bicolor
Source: Plant Reactome R-SBI-1119273; GO: obsolete L-lysine biosynthetic process via diaminopimelate and N-succinyl-2-amino-6-ketopimelate (GO:0033359)

Inferred computationally, by protein orthology, from the curated rice pathway; names of forms and residue numbers follow that pathway's proteins.

Part of: Amino acid biosynthesis

Steps, following the curated links (steps without a link are placed after those that make their inputs):

Reaction 1: aspartate kinase
Inputs: L-Asp + ATP
Outputs: L-aspartyl-4-phosphate + ADP
Compartment: cytosol
Enzyme or catalyst: aspartate kinase, aspartate kinase activity (EC 2.7.2.4)
Where:
  L-Asp = L-aspartate(1-)
  L-aspartyl-4-phosphate = 4-phospho-L-aspartic acid
  aspartate kinase = any of LOC8060870, LOC8059392, LOC8085838, LOC8062052
Followed by: step 2
Leads on, in another pathway, to: aspartate-semialdehyde dehydrogenase plastidic (in Lysine biosynthesis VI)

Reaction 2: aspartate-semialdehyde dehydrogenase
Inputs: L-aspartyl-4-phosphate + NADPH + H+
Outputs: L-aspartate-semialdehyde + NADP+ + Pi
Compartment: cytosol
Enzyme or catalyst: aspartate-semialdehyde dehydrogenase, aspartate-semialdehyde dehydrogenase (NADP+) activity (EC 1.2.1.11)
Where:
  L-aspartate-semialdehyde = L-aspartic 4-semialdehyde
  aspartate-semialdehyde dehydrogenase = any of LOC8064210, LOC8085911
Followed by: step 3
Leads on, in another pathway, to: homoserine dehydrogenase (in Homoserine biosynthesis)

Reaction 3: dihydrodipicolinate synthase
Inputs: L-aspartate-semialdehyde + PYR
Outputs: L-2,3-dihydrodipicolinate + 2 H2O
Compartment: cytosol
Enzyme or catalyst: Homologues of dihydrodipicolinate synthase (LOC_OS04G48540.1), 4-hydroxy-tetrahydrodipicolinate synthase activity (EC 4.3.3.7)
Where:
  PYR = pyruvate
  L-2,3-dihydrodipicolinate = (S)-2,3-dihydrodipicolinic acid
  Homologues of dihydrodipicolinate synthase (LOC_OS04G48540.1) = any of LOC8058459, LOC8060419
Followed by: step 4
Leads on, in another pathway, to: dihydrodipicolinate reductase plastidic (in Lysine biosynthesis VI)

Reaction 4: dihydrodipicolinate reductase
Inputs: L-2,3-dihydrodipicolinate + NAD(P)H + H+
Outputs: tetrahydrodipicolinate + NAD(P)+
Compartment: cytosol
Enzyme or catalyst: dihydrodipicolinate reductase, 4-hydroxy-tetrahydrodipicolinate reductase activity (EC 1.17.1.8)
Where:
  NAD(P)H = any of NADH, NADPH
  tetrahydrodipicolinate = (S)-2,3,4,5-tetrahydrodipicolinate(2-)
  NAD(P)+ = any of NAD+, NADP+
  dihydrodipicolinate reductase = any of LOC8077995, LOC8064210, LOC110437410, LOC8058013, Homologues of glyceraldehyde-3-phosphate dehydrogenase (LOC_OS02G38920.1), LOC8054352, LOC8076121, Homologues of glyceraldehyde-3-phosphate dehydrogenase (LOC_OS08G03290.1)
  Homologues of glyceraldehyde-3-phosphate dehydrogenase (LOC_OS02G38920.1) = any of LOC8068693, LOC8056489
  Homologues of glyceraldehyde-3-phosphate dehydrogenase (LOC_OS08G03290.1) = any of LOC110430989, SORBI_3010G262466, LOC110436825
Leads on, in another pathway, to: diaminopimelate aminotransferase plastidic (in Lysine biosynthesis VI)

Reaction 5: diaminopimelate decarboxylase
Inputs: meso-diaminopimelate
Outputs: CO2 + L-Lys
Compartment: cytosol
Enzyme or catalyst: LOC8066978, diaminopimelate decarboxylase activity (EC 4.1.1.20)
Where:
  meso-diaminopimelate = meso-2,6-diaminopimelic acid
  L-Lys = L-lysinium(1+)

Members (19): LOC110430989, LOC110436825, LOC110437410, LOC8054352, LOC8056489, LOC8058013, LOC8058459, LOC8059392, LOC8060419, LOC8060870, LOC8062052, LOC8064210, LOC8066978, LOC8068693, LOC8076121, LOC8077995, LOC8085838, LOC8085911, SORBI_3010G262466